N-acetylmuramate degradation in Pseudoduganella armeniaca

Class: Amino-sugar metabolism. Proteins placed by automatic annotation (unreviewed entries).

Member: N-acetylmuramic acid 6-phosphate etherase (EC 4.2.1.126). Genes: murQ (C9I28_01190, A0A2R4CH74)
  N-acetyl-D-muramate 6-phosphate + H2O = N-acetyl-D-glucosamine 6-phosphate + (R)-lactate [RHEA:26410]
